Organism: Durio zibethinus
Source: MapMan bin assignment (PLAZA 5.0)

Genes assigned to this bin (5):
Duzib093G0696 Duzib106G1893 Duzib128G1708 Duzib150G0794 Duzib168G2399

MapMan bin: External stimuli response > light > UV-A/blue light > cryptochrome-mediated photoperception > cryptochrome-signalling inhibitor (BIC)
Identifier: 26.1.2.1.3
Parent bin: External stimuli response > light > UV-A/blue light > cryptochrome-mediated photoperception
